Organism: Saliniradius amylolyticus. Proteins placed by automatic annotation (unreviewed entries).

Sub-pathway: glycine from L-threonine
Step 1 of 2: L-threonine 3-dehydrogenase (EC 1.1.1.103). Genes: tdh (HMF8227_00045, A0A2S2DYX4)
  L-threonine + NAD(+) = (2S)-2-amino-3-oxobutanoate + NADH + H(+) [RHEA:13161]
Step 2 of 2: glycine C-acetyltransferase (EC 2.3.1.29). Genes: gcaT (HMF8227_00046, A0A2S2DYT8)
  glycine + acetyl-CoA = (2S)-2-amino-3-oxobutanoate + CoA [RHEA:20736]

Pathway: L-threonine degradation via oxydo-reductase pathway (amino-acid degradation) in Saliniradius amylolyticus.
